AGORA2 Butyrivibrio crossotus DSM 2876: Glutamate metabolism
Organism: Butyrivibrio crossotus DSM 2876
5 reactions and 8 genes.

reaction | equation | compartment | EC | gene rule | PMID
GLUR: glutamate racemase | D-Glutamate ⇌ L-glutamate | cytosol | 5.1.1.3 | 511680.4.767.peg | -
GLNS: Glutamine Synthetase | ATP + L-glutamate + Ammonium → ADP + L-glutamine + H+ + phosphate | cytosol | 6.3.1.2 | 511680.4.1074_18.peg or 511680.4.1453_19.peg | -
GLUOX: L-Glutamate:NADP+ oxidoreductase (transaminating) | 2 L-glutamate + NADP+ ⇌ 2-Oxoglutarate + L-glutamine + H+ + NADPH | cytosol | 1.4.1.13 | (511680.4.peg.1479 and 511680.4.peg.2045) or (511680.4.peg.2045 and 511680.4.peg.2046) | -
GLUSx: glutamate synthase (NADH2) | 2-Oxoglutarate + L-glutamine + H+ + NADH → 2 L-glutamate + NAD+ | cytosol | 1.4.1.13 | 511680.4.2045_2.peg or 511680.4.2046_1.peg | -
GLUSy: glutamate synthase (NADPH) | 2-Oxoglutarate + L-glutamine + H+ + NADPH → 2 L-glutamate + NADP+ | cytosol | 1.4.1.13 | (511680.4.peg.1479 or 511680.4.peg.2045) and 511680.4.peg.2046 | -